FoF1-type ATP synthase in Pseudomonas aeruginosa PAO1

Genome GCF_000006765.1 (Gammaproteobacteria); 9 of 12 orthologous groups present.

- AtpA, FoF1-type ATP synthase, alpha subunit (COG0056; EC 7.1.2.2): PA5556 (NP_254243.1, 514 aa)
  ATP + H2O + 4 H(+)(in) = ADP + phosphate + 5 H(+)(out)
- AtpD, FoF1-type ATP synthase, beta subunit (COG0055; EC 7.1.2.2): PA5554 (NP_254241.1, 458 aa)
  ATP + H2O + 4 H(+)(in) = ADP + phosphate + 5 H(+)(out)
- AtpG, FoF1-type ATP synthase, gamma subunit (COG0224; EC 7.1.2.2): PA5555 (NP_254242.1, 286 aa)
  ATP + H2O + 4 H(+)(in) = ADP + phosphate + 5 H(+)(out)
- AtpH, FoF1-type ATP synthase, delta subunit (COG0712; EC 7.1.2.2): PA5557 (NP_254244.1, 178 aa)
  ATP + H2O + 4 H(+)(in) = ADP + phosphate + 5 H(+)(out)
- AtpC, FoF1-type ATP synthase, epsilon subunit (COG0355; EC 7.1.2.2): PA5553 (NP_254240.1, 141 aa)
  ATP + H2O + 4 H(+)(in) = ADP + phosphate + 5 H(+)(out)
- AtpB, FoF1-type ATP synthase, membrane subunit a (COG0356; EC 7.1.2.2): PA5560 (NP_254247.1, 289 aa)
  ATP + H2O + 4 H(+)(in) = ADP + phosphate + 5 H(+)(out)
- AtpF, FoF1-type ATP synthase, membrane subunit b or b' (COG0711; EC 7.1.2.2): PA5558 (NP_254245.1, 156 aa)
  ATP + H2O + 4 H(+)(in) = ADP + phosphate + 5 H(+)(out)
- AtpE, FoF1-type ATP synthase, membrane subunit c/Archaeal/vacuolar-type H+-ATPase, subunit K (COG0636; EC 7.1.2.2): PA5559 (NP_254246.1, 85 aa)
  ATP + H2O + 4 H(+)(in) = ADP + phosphate + 5 H(+)(out)
- AtpI, FoF1-type ATP synthase accessory protein AtpI (COG3312; EC 7.1.2.2): PA5561 (NP_254248.1, 126 aa)
  ATP + H2O + 4 H(+)(in) = ADP + phosphate + 5 H(+)(out)
Not found in this genome: AtpZ (COG5336), Atp1 (COG5756), AtpR (COG5757)
